Tmem30a
Organism: Mus musculus (translated from human by orthology)
Identifier: Q8VEK0
Protein name: Cell cycle control protein 50A

Regulation collected from pathway and interaction resources:
- Ar (Androgen receptor) regulates transcription of Tmem30a [HTRIdb; PMID 20610535]
- Binding partners, no direction known: Atp10a [HINT, IntAct; PMID 25947375, 31571211]; Atp11a [HINT, IntAct; PMID 21914794, 25947375, 31571211, 33961781]; Atp11c [HINT, IntAct; PMID 21914794, 31571211, 32493773, 32997992, 33961781, 34922944]; Atp8a1 [BioGRID, HINT, IntAct; PMID 23269685, 20947505, 20961850, 21914794, 31416931]; Atp8b1 [HINT, IntAct; PMID 19731236, 20947505, 20961850, 21914794, 25947375, 35349344, 35416773, 37980352]; Atp8b2 [HINT, IntAct; PMID 20947505, 20961850]; Atp8b4 [HINT, IntAct; PMID 20947505, 20961850]